LOC111768996
Organism: Equus caballus

Receptors in cell-cell communication lists:
1. CHRM3: listed by ConnectomeDB2025; inferred from the human pair; PMID 11665980
2. IGF2R: listed by ConnectomeDB2025; inferred from the human pair; PMID 11081635